Cellular respiration > oxidative phosphorylation > cytochrome c oxidase complex > accessory assembly components > component COX11
Pisum sativum, MapMan bin assignment (PLAZA 5.0)

Identifier: 2.4.5.2.1
Parent bin: Cellular respiration > oxidative phosphorylation > cytochrome c oxidase complex > accessory assembly components

Genes assigned to this bin (1):
- Psat5g142040
